# Xanthomonas oryzae pv. oryzicola B8-12

Carbohydrate-active enzymes of this genome, by CAZy family (locus or protein name [GenBank protein]).
Taxonomy ID: 129394
Lineage: cellular organisms; Bacteria; Pseudomonadati; Pseudomonadota; Gammaproteobacteria; Lysobacterales; Lysobacteraceae; Xanthomonas; Xanthomonas oryzae
Glycoside Hydrolases (GH) in 70 proteins; GlycosylTransferases (GT) in 39 proteins; Polysaccharide Lyases (PL) in 2 proteins; Carbohydrate Esterases (CE) in 6 proteins; Carbohydrate-Binding Modules (CBM) in 10 proteins

GH2 (2): ACU13_03425 [AKN92234.1]; ACU13_14890 [AKN94118.1]
GH3 (6): ACU13_13870 [AKN95310.1]; ACU13_01015 [AKN91855.1]; ACU13_14490 [AKN94054.1]; ACU13_18645 [AKN94729.1]; ACU13_11365 [AKN95265.1]; ACU13_14895 [AKN94119.1]
GH5 (4): ACU13_00100 [AKN91712.1]; ACU13_00095 [AKN91711.1]; ACU13_00105 [AKN91713.1]; ACU13_11350 [AKN93543.1]
GH5+CBM63 (1): ACU13_02940 [AKN92156.1]
GH10 (3): ACU13_00540 (fragment) [AKN91776.1]; ACU13_00545 (fragment) [AKN95085.1]; ACU13_00535 [AKN91775.1]
GH13 (4): ACU13_01245 [AKN91896.1]; ACU13_17095 [AKN94471.1]; ACU13_20000 [AKN94956.1]; ACU13_20005 [AKN94957.1]
GH15 (2): ACU13_15870 [AKN94277.1]; ACU13_19115 [AKN94805.1]
GH18 (1): ACU13_14880 [AKN94116.1]
GH19 (1): ACU13_13060 [AKN93813.1]
GH20 (1): ACU13_14885 [AKN94117.1]
GH23 (4): ACU13_17370 [AKN95372.1]; ACU13_13560 [AKN93907.1]; ACU13_05175 [AKN92518.1]; ACU13_11995 [AKN93643.1]
GH28 (1): ACU13_11580 [AKN93578.1]
GH29 (2): ACU13_14630 [AKN94077.1]; ACU13_14875 [AKN94115.1]
GH33 (1): ACU13_14945 [AKN94128.1]
GH35 (4): ACU13_12535 (fragment) [AKN93733.1]; ACU13_14920 [AKN94124.1]; ACU13_12525 (fragment) [AKN93732.1]; ACU13_12520 (fragment) [AKN93731.1]
GH37 (1): ACU13_03000 (TreA) [AKN92165.1]
GH43 (2): ACU13_12485 [AKN93724.1]; ACU13_00565 [AKN91780.1]
GH43+CBM91 (1): ACU13_01010 [AKN91854.1]
GH51 (1): ACU13_15550 [AKN94228.1]
GH67 (1): ACU13_00995 [AKN91851.1]
GH73 (1): ACU13_10475 (FlgJ) [AKN93392.1]
GH77 (1): ACU13_01240 [AKN91895.1]
GH84 (1): ACU13_01900 [AKN91997.1]
GH89 (1): ACU13_03430 [AKN92235.1]
GH92 (1): ACU13_14915 [AKN94123.1]
GH94 (1): ACU13_19500 [AKN95413.1]
GH95 (1): ACU13_11445 [AKN95266.1]
GH103 (3): ACU13_03275 [AKN92208.1]; ACU13_02730 [AKN92130.1]; ACU13_20085 [AKN94965.1]
GH113 (1): ACU13_17200 [AKN95369.1]
GH115 (1): ACU13_19495 [AKN94868.1]
GH121 (1): ACU13_12490 [AKN93725.1]
GH125 (1): ACU13_14910 [AKN94122.1]
GH144 (1): ACU13_09005 [AKN93148.1]
GH146 (1): ACU13_12465 [AKN93721.1]
GH158 (1): ACU13_03895 [AKN95140.1]
GH186 (1): ACU13_00200 [AKN95079.1]
GHnc (3): ACU13_01175 [AKN91884.1]; ACU13_05360 [AKN92552.1]; ACU13_03280 [AKN92209.1]
GT2 (10): ACU13_19145 [AKN94810.1]; ACU13_02490 [AKN92095.1]; ACU13_17210 [AKN94489.1]; ACU13_03470 [AKN92242.1]; ACU13_03060 [AKN92172.1]; ACU13_17220 [AKN94491.1]; ACU13_02040 [AKN92021.1]; ACU13_14755 [AKN94092.1]; ACU13_18135 [AKN94649.1]; ACU13_08450 [AKN93058.1]
GT2+GT2 (1): ACU13_10580 [AKN93413.1]
GT2+GTnc (1): ACU13_15055 [AKN94147.1]
GT4 (5): ACU13_08485 [AKN93063.1]; ACU13_05040 [AKN92502.1]; ACU13_08480 [AKN93062.1]; ACU13_16975 [AKN94450.1]; ACU13_12715 [AKN93758.1]
GT5 (1): ACU13_01225 [AKN91892.1]
GT9 (1): ACU13_05215 [AKN92525.1]
GT19 (1): ACU13_14080 [AKN95314.1]
GT20 (1): ACU13_15875 [AKN94278.1]
GT25 (1): ACU13_19710 [AKN94905.1]
GT26 (1): ACU13_12690 [AKN93753.1]
GT28 (1): ACU13_03825 [AKN92300.1]
GT30 (1): ACU13_16960 [AKN94447.1]
GT32 (1): ACU13_12375 [AKN93704.1]
GT41 (1): ACU13_04535 [AKN92417.1]
GT51 (3): ACU13_15050 [AKN94146.1]; ACU13_14760 [AKN94093.1]; ACU13_16550 [AKN94375.1]
GT70 (1): ACU13_12700 [AKN93755.1]
GT94 (1): ACU13_12710 [AKN93757.1]
GT119 (2): ACU13_03820 [AKN92299.1]; ACU13_03235 [AKN92203.1]
GT121 (2): ACU13_02485 [AKN92094.1]; ACU13_16970 [AKN94449.1]
GTnc (2): ACU13_17245 [AKN94496.1]; ACU13_03590 [AKN92260.1]
PL1 (1): ACU13_17375 [AKN94520.1]
PL4 (1): ACU13_17170 [AKN94484.1]
CE4 (1): ACU13_00310 [AKN91745.1]
CE4+GH153 (1): ACU13_03475 [AKN92243.1]
CE9 (1): ACU13_03460 [AKN92240.1]
CE11 (1): ACU13_03855 [AKN92306.1]
CE12 (1): ACU13_19970 [AKN94952.1]
CE20 (1): ACU13_01000 [AKN91852.1]
CBM32 (1): ACU13_09025 [AKN95232.1]
CBM48+GH13 (5): ACU13_01235 [AKN91894.1]; ACU13_01255 [AKN91898.1]; ACU13_19995 [AKN94955.1]; ACU13_16055 [AKN94306.1]; ACU13_01230 [AKN91893.1]
CBM50 (2): ACU13_02460 [AKN92089.1]; ACU13_08625 [AKN93089.1]